A KEGG organism pathway
Organism: Phalaenopsis equestris (Eukaryotes > Plants > Monocots > Orchid family)
Genes are placed on KEGG's reference pathway by orthology. The organism may not use every step.

Reactions:
  L-Selenocysteine => L-Alanine + Hydrogen selenide. L-Selenocysteine + Reduced acceptor <=> Hydrogen selenide + L-Alanine + Acceptor (R03599, EC 4.4.1.16). Catalysed by cysteine desulfurase / selenocysteine lyase: 110036653.
  Selenate => Adenylyl selenate. ATP + Selenate <=> Diphosphate + Adenylyl selenate (R04929, EC 2.7.7.4). Catalysed by 3'-phosphoadenosine 5'-phosphosulfate synthase: 110019011, 110028556, 110031603.
  L-Selenocystathionine => Selenohomocysteine. L-Selenocystathionine + H2O <=> Selenohomocysteine + Ammonia + Pyruvate (R04941, EC 4.4.1.13). Catalysed by cysteine-S-conjugate beta-lyase: 110037835.
  Selenohomocysteine => L-Selenomethionine. Selenohomocysteine + 5-Methyltetrahydropteroyltri-L-glutamate <=> L-Selenomethionine + Tetrahydropteroyltri-L-glutamate (R09365, EC 2.1.1.14). Catalysed by 5-methyltetrahydropteroyltriglutamate--homocysteine methyltransferase: 110023202, 110030698.
  L-Selenomethionine => Methaneselenol. L-Selenomethionine + H2O <=> Methaneselenol + Ammonia + 2-Oxobutanoate (R04770, EC 4.4.1.11). Catalysed by methionine-gamma-lyase: 110022032, 110024041.
  L-Selenomethionine => Selenomethionyl-tRNA(Met). ATP + L-Selenomethionine + tRNA(Met) <=> AMP + Diphosphate + Selenomethionyl-tRNA(Met) (R04773, EC 6.1.1.10). Catalysed by methionyl-tRNA synthetase: 110024559, 110027193.
  Selenite => Hydrogen selenide. Hydrogen selenide + 3 NADP+ + 3 H2O <=> Selenite + 3 NADPH + 5 H+ (R03596, EC 1.8.1.9). Catalysed by thioredoxin reductase (NADPH): 110035680, 110039543, 110039595.
  Methylselenic acid => Methaneselenol. 2 NADPH + 2 H+ + Methylselenic acid <=> 2 NADP+ + 2 H2O + Methaneselenol (R09372, EC 1.8.1.9). Catalysed by thioredoxin reductase (NADPH): 110035680, 110039543, 110039595.

This pathway is Selenocompound metabolism - Phalaenopsis equestris.
KEGG pathway peq00450
Class: Metabolism > Metabolism of other amino acids
